Coenzyme A biosynthesis in Streptomyces fagopyri

Class: Cofactor biosynthesis. Proteins placed by automatic annotation (unreviewed entries).

Sub-pathway: CoA from (R)-pantothenate
Step 1 of 5: pantothenate kinase (EC 2.7.1.33). Genes: coaA (GFH48_17285, A0A5Q0LDM6), coaX (GFH48_18595, A0A5Q0LEL4)
  (R)-pantothenate + ATP = (R)-4'-phosphopantothenate + ADP + H(+) [RHEA:16373]
Step 3 of 5: phosphopantothenoylcysteine decarboxylase (EC 4.1.1.36); phosphopantothenate--cysteine ligase (CTP) (EC 6.3.2.5). Genes: coaBC (GFH48_33165, A0A5Q0LJX5)
  N-[(R)-4-phosphopantothenoyl]-L-cysteine + H(+) = (R)-4'-phosphopantetheine + CO2 [RHEA:16793]
  (R)-4'-phosphopantothenate + L-cysteine + CTP = N-[(R)-4-phosphopantothenoyl]-L-cysteine + CMP + diphosphate + H(+) [RHEA:19397]
Step 4 of 5: pantetheine-phosphate adenylyltransferase (EC 2.7.7.3). Genes: coaD (GFH48_13070, A0A5Q0LBY6)
  (R)-4'-phosphopantetheine + ATP + H(+) = 3'-dephospho-CoA + diphosphate [RHEA:19801]
Step 5 of 5: dephospho-CoA kinase (EC 2.7.1.24). Genes: coaE (GFH48_30080, A0A5Q0LJL0)
  3'-dephospho-CoA + ATP = ADP + CoA + H(+) [RHEA:18245]
